Alpha-ribazole biosynthesis in Halonotius aquaticus

Class: Nucleoside biosynthesis. Proteins placed by automatic annotation (unreviewed entries).

Sub-pathway: alpha-ribazole from 5,6-dimethylbenzimidazole
Step 1 of 2: nicotinate-nucleotide--dimethylbenzimidazole phosphoribosyltransferase (EC 2.4.2.21). Genes: cobT (DM826_10375, A0A3A6PJ89)
  5,6-dimethylbenzimidazole + nicotinate beta-D-ribonucleotide = alpha-ribazole 5'-phosphate + nicotinate + H(+) [RHEA:11196]
